Organism: Allium sativum
Source: MapMan bin assignment (PLAZA 5.0)

Genes assigned to this bin (5):
Asa0G02582 Asa0G02583 Asa2G03810 Asa3G01246 Asa7G04391

MapMan bin: Cell wall organisation > pectin > homogalacturonan > biosynthesis > methyltransferase (CGR)
Identifier: 21.3.1.1.3
Parent bin: Cell wall organisation > pectin > homogalacturonan > biosynthesis
